Pathway: Pyrimidine metabolism - Thermodesulfovibrio yellowstonii
KEGG pathway tye00240
Organism: Thermodesulfovibrio yellowstonii (Prokaryotes > Bacteria > Nitrospirota > Thermodesulfovibrio)
The steps and any description are KEGG's general ones. This genome's genes are matched to them by orthology.
Class: Metabolism > Nucleotide metabolism

Pyrimidine ribonucleotide biosynthesis, UMP => UDP/UTP,CDP/CTP (module M00052, complete in this genome)
1) UMP <=> UDP. ATP + UMP <=> ADP + UDP (R00158, EC 2.7.4.22). Catalysed by uridylate kinase: pyrH (THEYE_A1543).
2) UDP <=> UTP. ATP + UDP <=> ADP + UTP (R00156, EC 2.7.4.6). Catalysed by nucleoside-diphosphate kinase: THEYE_A1588, THEYE_A1640.
3) UTP => CTP. ATP + UTP + Ammonia <=> ADP + Orthophosphate + CTP (R00571, EC 6.3.4.2). Catalysed by CTP synthase: pyrG (THEYE_A0010). Alternatively: ATP + UTP + L-Glutamine + H2O <=> ADP + Orthophosphate + CTP + L-Glutamate (R00573, EC 6.3.4.2). Catalysed by CTP synthase: pyrG.
4) CTP <=> CDP. ATP + CDP <=> ADP + CTP (R00570, EC 2.7.4.6). Catalysed by nucleoside-diphosphate kinase: THEYE_A1588, THEYE_A1640.

De novo pyrimidine biosynthesis, glutamine (+ PRPP) => UMP (module M00051, partly present)
1) L-Glutamine => Carbamoyl phosphate. 2 ATP + L-Glutamine + HCO3- + H2O <=> 2 ADP + Orthophosphate + L-Glutamate + Carbamoyl phosphate (R00575, EC 6.3.5.5). Catalysed by carbamoyl-phosphate synthase large subunit: carB (THEYE_A1242); carbamoyl-phosphate synthase small subunit: carA (THEYE_A1240).
2) Carbamoyl phosphate => N-Carbamoyl-L-aspartate. Carbamoyl phosphate + L-Aspartate <=> Orthophosphate + N-Carbamoyl-L-aspartate (R01397, EC 2.1.3.2). Catalysed by aspartate carbamoyltransferase catalytic subunit: pyrB (THEYE_A1238).
3) N-Carbamoyl-L-aspartate <=> (S)-Dihydroorotate. (S)-Dihydroorotate + H2O <=> N-Carbamoyl-L-aspartate (R01993, EC 3.5.2.3). Catalysed by dihydroorotase: THEYE_A1239.
4) (S)-Dihydroorotate <=> Orotate. (S)-Dihydroorotate + NAD+ <=> Orotate + H+ + NADH (R01869, EC 1.3.1.14). Catalysed by dihydroorotate dehydrogenase electron transfer subunit: THEYE_A0542; dihydroorotate dehydrogenase (NAD+) catalytic subunit: THEYE_A0543.
5) Orotate + 5-Phospho-alpha-D-ribose 1-diphosphate <=> Orotidine 5'-phosphate. Orotidine 5'-phosphate + Diphosphate <=> Orotate + 5-Phospho-alpha-D-ribose 1-diphosphate (R01870, EC 2.4.2.10). Catalysed by orotate phosphoribosyltransferase: pyrE (THEYE_A1932).
6) Orotidine 5'-phosphate => UMP. Orotidine 5'-phosphate <=> UMP + CO2 (R00965, EC 4.1.1.23). Catalysed by orotidine-5'-phosphate decarboxylase: pyrF (THEYE_A1936).

Pyrimidine deoxyribonucleotide biosynthesis, UDP => dTTP (module M00938, partly present)
1) UDP => dUDP. dUDP + Thioredoxin disulfide + H2O <=> Thioredoxin + UDP (R02018, EC 1.17.4.1). Catalysed by ribonucleoside-diphosphate reductase alpha chain: THEYE_A0131, THEYE_A1595, THEYE_A1647.
2) dUDP <=> dUTP. ATP + dUDP <=> ADP + dUTP (R02331, EC 2.7.4.6). Catalysed by nucleoside-diphosphate kinase: THEYE_A1588, THEYE_A1640.
3) dUTP => dUMP. Reaction R02100. No gene is listed for this step.
4) dUMP => dTMP. 5,10-Methylenetetrahydrofolate + dUMP + NADPH + H+ <=> Tetrahydrofolate + dTMP + NADP+ (R06613, EC 2.1.1.148). Catalysed by thymidylate synthase (FAD): thyX (THEYE_A0969).
5) dTMP => dTDP. ATP + dTMP <=> ADP + dTDP (R02094, EC 2.7.4.9). Catalysed by dTMP kinase: tmk (THEYE_A0385).
6) dTDP <=> dTTP. ATP + dTDP <=> ADP + dTTP (R02093, EC 2.7.4.6). Catalysed by nucleoside-diphosphate kinase: THEYE_A1588, THEYE_A1640.

Deoxyribonucleotide biosynthesis, ADP/GDP/CDP/UDP => dATP/dGTP/dCTP/dUTP (module M00053, partly present)
1) ADP => dADP. dADP + Thioredoxin disulfide + H2O <=> Thioredoxin + ADP (R02017, EC 1.17.4.1). Catalysed by ribonucleoside-diphosphate reductase alpha chain: THEYE_A0131, THEYE_A1595, THEYE_A1647.
2) dADP => dATP. ATP + dADP <=> ADP + dATP (R01137, EC 2.7.4.6). Catalysed by nucleoside-diphosphate kinase: THEYE_A1588, THEYE_A1640.
3) New starting compound: GDP => dGDP. dGDP + Thioredoxin disulfide + H2O <=> GDP + Thioredoxin (R02019, EC 1.17.4.1). Catalysed by ribonucleoside-diphosphate reductase alpha chain: THEYE_A0131, THEYE_A1595, THEYE_A1647.
4) dGDP => dGTP. ATP + dGDP <=> ADP + dGTP (R01857, EC 2.7.4.6). Catalysed by nucleoside-diphosphate kinase: THEYE_A1588, THEYE_A1640.
5) New starting compound: CDP => dCDP. dCDP + Thioredoxin disulfide + H2O <=> Thioredoxin + CDP (R02024, EC 1.17.4.1). Catalysed by ribonucleoside-diphosphate reductase alpha chain: THEYE_A0131, THEYE_A1595, THEYE_A1647.
6) dCDP <=> dCTP. ATP + dCDP <=> ADP + dCTP (R02326, EC 2.7.4.6). Catalysed by nucleoside-diphosphate kinase: THEYE_A1588, THEYE_A1640.
7) New starting compound: UDP => dUDP. Reaction R02018 (THEYE_A0131, THEYE_A1595, THEYE_A1647), as in step 1 of module M00938.
8) dUDP <=> dUTP. Reaction R02331 (THEYE_A1588, THEYE_A1640), as in step 2 of module M00938.

Further reactions
* Uracil => UMP. UMP + Diphosphate <=> Uracil + 5-Phospho-alpha-D-ribose 1-diphosphate (R00966, EC 2.4.2.9). Catalysed by pyrimidine operon attenuation protein / uracil phosphoribosyltransferase: THEYE_A1237.
* UMP => Uridine. UMP + H2O <=> Uridine + Orthophosphate (R00963, EC 3.1.3.5). Catalysed by 5'/3'-nucleotidase: surE (THEYE_A1499).
* dUMP => dUDP. ATP + dUMP <=> ADP + dUDP (R02098, EC 2.7.4.9). Catalysed by dTMP kinase: tmk.
* dUMP => Deoxyuridine. dUMP + H2O <=> Deoxyuridine + Orthophosphate (R02102, EC 3.1.3.5). Catalysed by 5'/3'-nucleotidase: surE.
* dTMP => Thymidine. dTMP + H2O <=> Thymidine + Orthophosphate (R01569, EC 3.1.3.5). Catalysed by 5'/3'-nucleotidase: surE.
* dTTP => dTMP. dTTP + H2O <=> dTMP + Diphosphate (R11323, EC 3.6.1.9). Catalysed by nucleoside triphosphate diphosphatase: THEYE_A2090.
* UTP => UMP. UTP + H2O <=> UMP + Diphosphate (R00662, EC 3.6.1.9). Catalysed by nucleoside triphosphate diphosphatase: THEYE_A2090.
* UTP => dUTP. UTP + Formate <=> dUTP + CO2 + H2O (R11635, EC 1.1.98.6). Catalysed by ribonucleoside-triphosphate reductase (formate): nrdD (THEYE_A0505).
* CTP => CMP. CTP + H2O <=> CMP + Diphosphate (R00515, EC 3.6.1.9). Catalysed by nucleoside triphosphate diphosphatase: THEYE_A2090.
* CMP => Cytidine. CMP + H2O <=> Cytidine + Orthophosphate (R00511, EC 3.1.3.5). Catalysed by 5'/3'-nucleotidase: surE.
* CMP <=> CDP. ATP + CMP <=> ADP + CDP (R00512, EC 2.7.4.25). Catalysed by CMP/dCMP kinase: cmk (THEYE_A1768).
* dCMP => Deoxycytidine. dCMP + H2O <=> Deoxycytidine + Orthophosphate (R01664, EC 3.1.3.5). Catalysed by 5'/3'-nucleotidase: surE.
* dCMP <=> dCDP. ATP + dCMP <=> ADP + dCDP (R01665, EC 2.7.4.25). Catalysed by CMP/dCMP kinase: cmk.
* 2'-Deoxy-5-hydroxymethylcytidine-5'-diphosphate => 2'-Deoxy-5-hydroxymethylcytidine-5'-triphosphate. 2'-Deoxy-5-hydroxymethylcytidine-5'-diphosphate + ATP <=> 2'-Deoxy-5-hydroxymethylcytidine-5'-triphosphate + ADP (R00139, EC 2.7.4.6). Catalysed by nucleoside-diphosphate kinase: THEYE_A1588, THEYE_A1640.
* dCTP => dUTP. dCTP + H2O <=> dUTP + Ammonia (R02325, EC 3.5.4.13). Catalysed by dCTP deaminase: dcd (THEYE_A1937).
* CTP => dCTP. CTP + Formate <=> dCTP + CO2 + H2O (R11636, EC 1.1.98.6). Catalysed by ribonucleoside-triphosphate reductase (formate): nrdD.
* 2',3'-Cyclic UMP => 3'-UMP. 2',3'-Cyclic UMP + H2O <=> 3'-UMP (R03538, EC 3.1.4.16). Catalysed by 2',3'-cyclic-nucleotide 2'-phosphodiesterase: THEYE_A1341.
* 3'-UMP => Uridine. 3'-UMP + H2O <=> Uridine + Orthophosphate (R01877, EC 3.1.3.6). Catalysed by 5'/3'-nucleotidase: surE.
* 2',3'-Cyclic CMP => 3'-CMP. 2',3'-Cyclic CMP + H2O <=> 3'-CMP (R03929, EC 3.1.4.16). Catalysed by 2',3'-cyclic-nucleotide 2'-phosphodiesterase: THEYE_A1341.
* 3'-CMP => Cytidine. 3'-CMP + H2O <=> Cytidine + Orthophosphate (R02370, EC 3.1.3.6). Catalysed by 5'/3'-nucleotidase: surE.

Modules complete in this genome
* Pyrimidine ribonucleotide biosynthesis, UMP => UDP/UTP,CDP/CTP (M00052)
